L-kynurenine degradation in Streptomyces nigrescens

Class: Amino-acid degradation. Proteins placed by automatic annotation (unreviewed entries).

Sub-pathway: L-alanine and anthranilate from L-kynurenine
Step 1 of 1: kynureninase (EC 3.7.1.3). Genes: kynU (Sliba_41560, A0A640TIN5)
  3-hydroxy-L-kynurenine + H2O = 3-hydroxyanthranilate + L-alanine + H(+) [RHEA:25143]
  L-kynurenine + H2O = anthranilate + L-alanine + H(+) [RHEA:16813]
